L-proline biosynthesis in Prosthecobacter gellanilyticus

Class: Amino-acid biosynthesis. Proteins placed by automatic annotation (unreviewed entries).

Sub-pathway: L-glutamate 5-semialdehyde from L-glutamate
Step 1 of 2: glutamate 5-kinase (EC 2.7.2.11). Genes: proB (BGE01nite_39750, A0A512MD67)
  L-glutamate + ATP = L-glutamyl 5-phosphate + ADP [RHEA:14877]
Step 2 of 2: glutamate-5-semialdehyde dehydrogenase (EC 1.2.1.41). Genes: proA (BGE01nite_13140, A0A512M5L7)
  L-glutamate 5-semialdehyde + phosphate + NADP(+) = L-glutamyl 5-phosphate + NADPH + H(+) [RHEA:19541]

Sub-pathway: L-proline from L-glutamate 5-semialdehyde
Step 1 of 1: pyrroline-5-carboxylate reductase (EC 1.5.1.2). Genes: proC (BGE01nite_10950, A0A512M4Z4)
  L-proline + NAD(+) = (S)-1-pyrroline-5-carboxylate + NADH + 2 H(+) [RHEA:14105]
  L-proline + NADP(+) = (S)-1-pyrroline-5-carboxylate + NADPH + 2 H(+) [RHEA:14109]
